Upstream protein: Zgpat
Organism: Mus musculus (translated from human by orthology)
Modification: phosphorylation
Evidence: text mining, prediction, high-throughput screens or automatic expansion of pathway diagrams; not curated as such by hand; the effect may be indirect
Protein name: Zinc finger CCCH-type with G patch domain-containing protein

Proteins and sites reported downstream:
Cdkn1a: Thr140 [REACH, Sparser; PMID 15001356]
Gria1: Ser849 [Sparser; PMID 32703948]
Ppp1r12a: Thr694 [Sparser; PMID 25168281]; Thr698 [Sparser; PMID 25168281]